16bestgem Pylaiella littoralis: purine nucleobases degradation II (anaerobic)
Organism: Pylaiella littoralis
13 reactions and 19 genes.

reaction | equation | compartment | EC | gene rule | PMID
4.3.1.4-RXN: formimidoyltetrahydrofolate cyclodeaminase | 5-formimidoyltetrahydrofolate + 2 H+ ⇌ ammonium + a 5,10-methenyltetrahydrofolate | cytosol | - | P_littoralis_Contig4_219_1 | -
METHENYLTHFCYCLOHYDRO-RXN: 5,10-Methenyltetrahydrofolate 5-hydrolase(decyclizing) | a 5,10-methenyltetrahydrofolate + H2O ⇌ an N10-formyltetrahydrofolate + H+ | cytosol | - | (P_littoralis_Contig62_49_1) or (P_littoralis_Contig304_7_2) or (P_littoralis_Contig293_5_1) or (P_littoralis_Contig57_160_17) | -
FORMYLTHFDEFORMYL-RXN: 10-Formyltetrahydrofolate amidohydrolase | an N10-formyltetrahydrofolate + H2O → a tetrahydrofolate + formate + H+ | cytosol | - | P_littoralis_Contig71_33_1 | -
GLYOHMETRANS-RXN: 5,10-Methylenetetrahydrofolate:glycine hydroxymethyltransferase | L-serine + a tetrahydrofolate ⇌ glycine + a 5,10-methylenetetrahydrofolate + H2O | cytosol | - | (P_littoralis_Contig352_1_1) or (P_littoralis_Contig62_88_1) or (P_littoralis_Contig688_19_2) | -
METHYLENETHFDEHYDROG-NADP-RXN: 5,10-methylenetetrahydrofolate:NADP+ oxidoreductase | a 5,10-methylenetetrahydrofolate + NADP+ ⇌ a 5,10-methenyltetrahydrofolate + NADPH | cytosol | - | (P_littoralis_Contig304_7_2) or (P_littoralis_Contig62_49_1) or (P_littoralis_Contig57_160_17) or (P_littoralis_Contig293_5_1) or (P_littoralis_Contig390_22_2) | -
GUANINE-DEAMINASE-RXN: Guanine aminohydrolase | H+ + H2O + guanine → ammonium + xanthine | cytosol | - | (P_littoralis_Contig359_31_1) or (P_littoralis_Contig181_73_1) or (P_littoralis_Contig137_5_2) | -
RXN0-901: xanthine:NAD+ oxidoreductase | xanthine + NAD+ + H2O ⇌ urate + NADH + H+ | cytosol | - | (P_littoralis_Contig974_13_4) or (P_littoralis_Contig215_54_1) | -
PHOSACETYLTRANS-RXN: Acetyl-CoA:orthophosphate acetyltransferase | acetyl-CoA + phosphate ⇌ CoA + acetyl phosphate | cytosol | - | (P_littoralis_Contig440_52_2) or (P_littoralis_Contig54_129_4) | -
RXN-15124 | 2-aminoprop-2-enoate → 2-iminopropanoate | cytosol | - | - | -
RXN-15127 | 2-iminopropanoate + H2O → pyruvate + ammonium | cytosol | - | (P_littoralis_Contig464_68_1) or (P_littoralis_Contig324_24_11) | -
RXN-8751 | hypoxanthine + H2O + NAD+ ⇌ 6,8-dihydroxypurine + NADH + H+ | cytosol | - | (P_littoralis_Contig974_13_4) or (P_littoralis_Contig215_54_1) | -
RXN-8752 | 6,8-dihydroxypurine + H2O + NAD+ → urate + NADH + H+ | cytosol | - | (P_littoralis_Contig974_13_4) or (P_littoralis_Contig215_54_1) | -
RXN-8753 | purine + H2O + NAD+ → 8-hydroxypurine + NADH + H+ | cytosol | - | (P_littoralis_Contig974_13_4) or (P_littoralis_Contig215_54_1) | -